Carbohydrate-active enzymes of one genome, by CAZy family (locus or protein name [GenBank protein]).
Glycoside Hydrolases (GH) in 34 proteins; GlycosylTransferases (GT) in 21 proteins; Polysaccharide Lyases (PL) in 3 proteins; Carbohydrate Esterases (CE) in 4 proteins; Auxiliary Activitys (AA) in 1 proteins; Carbohydrate-Binding Modules (CBM) in 12 proteins

GH1
  JTI97_05005 [QTG92986.1]
GH2
  JTI97_06510 [QTG93268.1]
GH3
  JTI97_02375 (NagZ) [QTG92525.1]
  JTI97_16710 [QTG94637.1]
GH9
  JTI97_01985 [QTG92453.1]
GH13
  JTI97_10060 (TreC) [QTG91398.1]
  JTI97_17125 [QTG94711.1]
  JTI97_17575 [QTG93568.1]
GH18
  JTI97_18555 [QTG93745.1]
GH20
  JTI97_01975 [QTG92451.1]
  JTI97_02965 [QTG92633.1]
GH23
  JTI97_02410 (SltY) [QTG92532.1]
  JTI97_10265 (MltF) [QTG91437.1]
  JTI97_11755 (MltC) [QTG91705.1]
  JTI97_04365 [QTG93428.1]
  JTI97_02445 [QTG92539.1]
GH23+CBM50+CBM50+CBM50
  JTI97_02880 [QTG92618.1]
GH32
  JTI97_05100 [QTG93004.1]
GH36
  JTI97_05760 [QTG93124.1]
GH73
  JTI97_03100 (FlgJ) [QTG92657.1]
GH77
  JTI97_18650 (MalQ) [QTG93761.1]
GH94
  JTI97_01970 [QTG92450.1]
GH102
  JTI97_10715 (MltA) [QTG91523.1]
GH103
  JTI97_09105 [QTG91229.1]
GHnc
  JTI97_06950 [QTG93342.1]
  JTI97_08365 [QTG91087.1]
  JTI97_11330 [QTG91633.1]
  JTI97_04145 (MltG) [QTG92828.1]
  JTI97_09775 [QTG91353.1]
GT1
  JTI97_01500 [QTG92360.1]
GT2
  JTI97_12805 [QTG91859.1]
  JTI97_05170 [QTG93016.1]
  JTI97_14595 [QTG94246.1]
  JTI97_14275 [QTG94186.1]
GT4
  JTI97_14605 [QTG94248.1]
  JTI97_12810 [QTG91860.1]
  JTI97_12815 [QTG91861.1]
  JTI97_14600 [QTG94247.1]
GT5
  JTI97_05600 (GlgA) [QTG93447.1]
GT9
  JTI97_12800 [QTG91858.1]
  JTI97_12785 (WaaF) [QTG91855.1]
GT19
  JTI97_02835 (LpxB) [QTG92609.1]
GT28
  JTI97_11160 (MurG) [QTG91602.1]
GT30
  JTI97_12790 (WaaA) (fragment) [QTG91856.1]
GT35
  JTI97_18655 [QTG93762.1]
GT51
  JTI97_01920 (MrcB) [QTG92440.1]
  JTI97_17195 (MtgA) [QTG94723.1]
  JTI97_00730 [QTG92215.1]
GT119
  JTI97_11165 (FtsW) [QTG91603.1]
  JTI97_09770 (RodA) [QTG91352.1]
PL2
  JTI97_19765 [QTG93973.1]
PL9
  JTI97_19795 [QTG93979.1]
PL22
  JTI97_19750 [QTG93971.1]
CE4
  JTI97_15425 (PuuE) [QTG94397.1]
CE8
  JTI97_19800 [QTG93980.1]
CE9
  JTI97_09545 (NagA) [QTG91308.1]
CE11
  JTI97_11135 (LpxC) [QTG91598.1]
AA10+CBM5
  JTI97_17790 [QTG93605.1]
CBM5+GH18
  JTI97_14860 [QTG94294.1]
CBM5+GH19
  JTI97_10415 [QTG91464.1]
CBM41+CBM48+GH13+GH13
  JTI97_07575 (PulA) [QTG90946.1]
CBM48+GH13
  JTI97_18645 (GlgB) [QTG93760.1]
  JTI97_18490 (GlgX) [QTG93733.1]
CBM50
  JTI97_13205 [QTG91923.1]
  JTI97_11450 (NlpD) [QTG91649.1]
  JTI97_18290 [QTG93693.1]
CBM50+CBM50+CBM50
  JTI97_12330 [QTG91793.1]

Name of this entry: Vibrio fluvialis Colony42.